Organism: Oncorhynchus mykiss. Proteins placed by automatic annotation (unreviewed entries).

Other members. Genes: LOC110489146 (A0A8C7R766), LOC110537373 (A0A8C7RI88), LOC110533748 (A0A8C7U9W4), ENSOMYG00000048267.1 (A0A8C7WGI0)

Pathway: 5-phospho-alpha-D-ribose 1-diphosphate biosynthesis (metabolic intermediate biosynthesis) in Oncorhynchus mykiss.
